IMP biosynthesis via de novo pathway in Leishmania tarentolae

Class: Purine metabolism. Proteins placed by automatic annotation (unreviewed entries).

Sub-pathway: 5-amino-1-(5-phospho-D-ribosyl)imidazole-4-carboxamide from 5-amino-1-(5-phospho-D-ribosyl)imidazole-4-carboxylate
Step 2 of 2: adenylosuccinate lyase (EC 4.3.2.2). Genes: LtaPh_0404400 (A0A640K936)
  (2S)-2-[5-amino-1-(5-phospho-beta-D-ribosyl)imidazole-4-carboxamido]succinate = 5-amino-1-(5-phospho-beta-D-ribosyl)imidazole-4-carboxamide + fumarate [RHEA:23920]
  N(6)-(1,2-dicarboxyethyl)-AMP = fumarate + AMP [RHEA:16853]
